S-adenosyl-L-methionine biosynthesis in Thermanaerovibrio acidaminovorans DSM 6589

Class: Amino-acid biosynthesis. Proteins placed by automatic annotation (unreviewed entries).

Sub-pathway: S-adenosyl-L-methionine from L-methionine
Step 1 of 1: methionine adenosyltransferase (EC 2.5.1.6). Genes: metK (Taci_0660, D1B9E3)
  L-methionine + ATP + H2O = S-adenosyl-L-methionine + phosphate + diphosphate [RHEA:21080]
